# Nonribosomal peptide structures - Roseicyclus marinus
KEGG pathway rmai01054
Organism: Roseicyclus marinus (Prokaryotes > Bacteria > Alphaproteobacteria > Roseicyclus)
Genes are placed on KEGG's reference pathway by orthology. The organism may not use every step.
Class: Metabolism > Metabolism of terpenoids and polyketides

[Genes]
  MACH21_21860: aspartate racemase [K01779; EC 5.1.1.13]
